GMP biosynthesis in Fodinibius sediminis

Class: Purine metabolism. Proteins placed by automatic annotation (unreviewed entries).

Sub-pathway: GMP from XMP (L-Gln route)
Step 1 of 1: GMP synthase (glutamine-hydrolyzing) (EC 6.3.5.2). Genes: guaA (SAMN06265218_10273, A0A521B1Y2)
  XMP + L-glutamine + ATP + H2O = GMP + L-glutamate + AMP + diphosphate + 2 H(+) [RHEA:11680]
